Organism: Vitis vinifera
Source: GrapeCyc enzyme list, placed on PMN pathways by enzyme name (computationally predicted pathway/genome database)

Steps:
1. coniferyl alcohol + acetyl-CoA => coniferyl acetate + coenzyme A (EC 2.3.1.224)
   enzyme: coniferyl alcohol acetyltransferase, encoded by Vitvi09g00916, Vitvi09g04302, Vitvi09g04303, Vitvi09g04304, Vitvi09g04305, Vitvi09g04312, Vitvi09g04314, Vitvi09g04318, Vitvi09g04320, Vitvi09g04322, Vitvi09g04324, Vitvi09g04325, Vitvi09g04607, Vitvi09g04609, Vitvi09g04610, Vitvi09g04611, Vitvi09g04612, Vitvi02g01227
2. coniferyl acetate + NADPH => isoeugenol + acetate + NADP+ (EC 1.1.1.319)
   enzyme: Cb-isoeugenol synthase, encoded by Vitvi07g01990, Vitvi07g02716
3. coniferyl acetate + NADPH => eugenol + acetate + NADP+ (EC 1.1.1.318)
   enzyme: Eugenol synthase, encoded by Vitvi03g00700, Vitvi03g00707, Vitvi03g01484, Vitvi03g04112
   enzyme: eugenol synthase, encoded by Vitvi03g00703, Vitvi18g00979, Vitvi03g01490, Vitvi18g02755
   follows step 1

Genes (28): Vitvi09g00916, Vitvi09g04302, Vitvi09g04303, Vitvi09g04304, Vitvi09g04305, Vitvi09g04312, Vitvi09g04314, Vitvi09g04318, Vitvi09g04320, Vitvi09g04322, Vitvi09g04324, Vitvi09g04325, Vitvi09g04607, Vitvi09g04609, Vitvi09g04610, Vitvi09g04611, Vitvi09g04612, Vitvi02g01227, Vitvi07g01990, Vitvi07g02716, Vitvi03g00700, Vitvi03g00703, Vitvi03g00707, Vitvi18g00979, Vitvi03g01484, Vitvi03g01490, Vitvi03g04112, Vitvi18g02755

This is the pathway eugenol and isoeugenol biosynthesis

Identifier: PWY-5859
Pathway class: Cinnamate Biosynthesis
Linked pathways: coniferyl alcohol -> phenylpropanoid biosynthesis
Evidence in the reference record: computational

Summary (from the reference record of this pathway):
Eugenol and isoeugenol are scent volatiles of the phenylpropene type that plants emit as attractants and in defense. The phenylpropenes have a phenyl ring with a propenyl side chain derived from coumaryl, coniferyl and sinapyl alcohol which precursors of the lignin biosynthetic pathway [PMID 17912370]. Eugenol has been in the forefront of the spice trade since ancient times, the food-preserving and analgesic properties of eugenol-rich clove has led discoveries of new nations and trade routes. The characteristic scent of basil plant is due to the volatile eugenol, produced by the enzyme eugenol synthase [PMID 17912370]. The antimicrobial properties of neutrophils are shown to be inhibited by eugenol [PMID 18215676]. Different plants emit them in combinations of varying amounts which imparts the distinctive aromas of flowers, in Clarkia the flowers emit an equal mixture of eugenol and isogenol giving them strong scents [PMID 18208524] and in Petunia the flowers emit more isoeugenol and small amounts of eugenol having odor similar to freshly cut herbs. The emission of these scent volatiles are diurnal in Petunia, the maximum being at midnight [PMID 17241449].
